Path2Models BMID000000141435: One carbon pool by folate
Organism: Leishmania infantum JPCM5
16 reactions and 9 genes.
The model assigns no subsystems; reactions are grouped by the KEGG pathway of their KEGG reaction, so a group may be only a fragment of its pathway. Arrows are two-way because the pipeline did not curate directions.

1. 5,10-Methylenetetrahydrofolate:dUMP C-methyltransferase, EC 2.1.1.45
   (6R)-5,10-methylenetetrahydrofolate + dUMP ⇌ dTMP + dihydrofolate(2-)  (intracellular)
   Genes: DHFR-TS [LINJ_06_0890]

2. 5,6,7,8-tetrahydrofolate:NAD+ oxidoreductase, EC 1.5.1.3
   H(+) + NADH(2-) + dihydrofolate(2-) ⇌ (6S)-5,6,7,8-tetrahydrofolate + NAD(+)  (intracellular)
   Genes: DHFR-TS [LINJ_06_0890]

3. dihydrofolate:NAD+ oxidoreductase, EC 1.5.1.3
   H(+) + NADH(2-) + folate ⇌ dihydrofolate(2-) + NAD(+)  (intracellular)
   Genes: DHFR-TS [LINJ_06_0890]

4. 5,6,7,8-tetrahydrofolate:NADP+ oxidoreductase, EC 1.5.1.3
   H(+) + dihydrofolate(2-) + NADPH ⇌ NADP(+) + (6S)-5,6,7,8-tetrahydrofolate  (intracellular)
   Genes: DHFR-TS [LINJ_06_0890]

5. dihydrofolate:NADP+ oxidoreductase, EC 1.5.1.3
   H(+) + NADPH + folate ⇌ dihydrofolate(2-) + NADP(+)  (intracellular)
   Genes: DHFR-TS [LINJ_06_0890]

6. 5-methyltetrahydrofolate:NADP+ oxidoreductase, EC 1.5.1.20, 1.7.99.5
   H(+) + (6R)-5,10-methylenetetrahydrofolate + NADPH ⇌ 5-methyltetrahydrofolate(2-) + NADP(+)  (intracellular)
   Genes: LINJ_36_6670

7. 5-Methyltetrahydrofolate:L-homocysteine S-methyltransferase, EC 2.1.1.13, 2.1.1.14
   L-methionine zwitterion + (6S)-5,6,7,8-tetrahydrofolate ⇌ homocysteine zwitterion + 5-methyltetrahydrofolate(2-)  (intracellular)
   Genes: LINJ_07_0240 or LINJ_31_0010

8. 5-methyltetrahydrofolate:NAD+ oxidoreductase, EC 1.5.1.20
   H(+) + NADH(2-) + (6R)-5,10-methylenetetrahydrofolate ⇌ 5-methyltetrahydrofolate(2-) + NAD(+)  (intracellular)
   Genes: LINJ_36_6670

9. 5-methyltetrahydrofolate:ferredoxin oxidoreductase, EC 1.5.7.1
   2 H(+) + 2 reduced ferredoxin + (6R)-5,10-methylenetetrahydrofolate ⇌ 2 oxidized ferredoxin + 5-methyltetrahydrofolate(2-)  (intracellular)
   Genes: LINJ_36_6670

10. 5,6,7,8-tetrahydrofolate:NAD+ oxidoreductase, EC 1.5.1.3
   2 H(+) + 2 NADH(2-) + folate ⇌ (6S)-5,6,7,8-tetrahydrofolate + 2 NAD(+)  (intracellular)
   Genes: DHFR-TS [LINJ_06_0890]

11. 5,10-Methylenetetrahydrofolate:glycine hydroxymethyltransferase, EC 2.1.2.1
   (6R)-5,10-methylenetetrahydrofolate + H2O + glycine ⇌ L-serine + (6S)-5,6,7,8-tetrahydrofolate  (intracellular)
   Genes: SHMT-S [LINJ_14_1400] or SHMT-L [LINJ_28_2530] or GCVT1 [LINJ_36_3990] or GCVT-2 [LINJ_36_4000]

12. S-aminomethyldihydrolipoylprotein:(6S)-tetrahydrofolate aminomethyltransferase (ammonia-forming), EC 2.1.2.10
   NH4(+) + dihydrolipoylprotein + (6R)-5,10-methylenetetrahydrofolate ⇌ (6S)-5,6,7,8-tetrahydrofolate + S(8)-aminomethyldihydrolipoylprotein  (intracellular)
   Genes: GCVT1 [LINJ_36_3990] or GCVT-2 [LINJ_36_4000] or SHMT-S [LINJ_14_1400] or SHMT-L [LINJ_28_2530]

13. 10-Formyltetrahydrofolate:L-methionyl-tRNA N-formyltransferase, EC 2.1.2.9
   (6S)-5,6,7,8-tetrahydrofolate + N-formylmethionyl-tRNA(fMet) ⇌ 10-formyltetrahydrofolate(2-) + Met-tRNA(Met)  (intracellular)
   Genes: LINJ_32_2390

14. 5,6,7,8-tetrahydrofolate:NADP+ oxidoreductase, EC 1.5.1.3
   2 H(+) + 2 NADPH + folate ⇌ 2 NADP(+) + (6S)-5,6,7,8-tetrahydrofolate  (intracellular)
   Genes: DHFR-TS [LINJ_06_0890]

15. 5,10-Methylenetetrahydrofolate:D-alanine 2-hydroxymethyltransferase, EC 2.1.2.7
   D-alanine zwitterion + (6R)-5,10-methylenetetrahydrofolate + H2O ⇌ 2-methylserine zwitterion + (6S)-5,6,7,8-tetrahydrofolate  (intracellular)
   Genes: SHMT-S [LINJ_14_1400] or SHMT-L [LINJ_28_2530] or GCVT1 [LINJ_36_3990] or GCVT-2 [LINJ_36_4000]

16. S-Aminomethyldihydrolipoylprotein:(6S)-tetrahydrofolate aminomethyltransferase (ammonia-forming), EC 2.1.2.10
   H2O + (6R)-5,10-methenyltetrahydrofolate ⇌ H(+) + 5-Formyltetrahydrofolate  (intracellular)
   Genes: GCVT1 [LINJ_36_3990] or GCVT-2 [LINJ_36_4000]